# RNA processing > organelle machinery > RNA modification > C-to-U RNA editing > PPR-type RNA editing factor activities > RNA editing factor (OTP84)

Organism: Lupinus albus
Source: MapMan bin assignment (PLAZA 5.0)

Genes assigned to this bin (1):
- Lalb_Chr18g0052031

Identifier: 16.11.3.3.4.49
Parent bin: RNA processing > organelle machinery > RNA modification > C-to-U RNA editing > PPR-type RNA editing factor activities
